A KEGG organism pathway
Organism: Oceanobacillus oncorhynchi (Prokaryotes > Bacteria > Bacilli > Oceanobacillus)
The steps and any description are KEGG's general ones. This genome's genes are matched to them by orthology.

[Reactions]
- 3-Hydroxy-3-(4-methylpent-3-en-1-yl)glutaryl-CoA => 7-Methyl-3-oxo-6-octenoyl-CoA. 3-Hydroxy-3-(4-methylpent-3-en-1-yl)glutaryl-CoA <=> 7-Methyl-3-oxo-6-octenoyl-CoA + Acetate (R08090, EC 4.1.3.4). Catalysed by hydroxymethylglutaryl-CoA lyase: NP440_08130, NP440_13385.
- 7-Methyl-3-oxo-6-octenoyl-CoA => 5-Methylhex-4-enoyl-CoA. 7-Methyl-3-oxo-6-octenoyl-CoA + CoA <=> 5-Methylhex-4-enoyl-CoA + Acetyl-CoA (R08091, EC 2.3.1.16). Catalysed by acetyl-CoA acyltransferase: NP440_17155, NP440_18475.
- 5-Methyl-3-oxo-4-hexenoyl-CoA => 3-Methylcrotonyl-CoA. 5-Methyl-3-oxo-4-hexenoyl-CoA + CoA <=> 3-Methylcrotonyl-CoA + Acetyl-CoA (R08095, EC 2.3.1.16). Catalysed by acetyl-CoA acyltransferase: NP440_17155, NP440_18475.

This pathway is Pinene, camphor and geraniol degradation - Oceanobacillus oncorhynchi.
KEGG pathway oon00907
Class: Metabolism > Metabolism of terpenoids and polyketides
